A KEGG organism pathway
Organism: Puma concolor (puma) (Eukaryotes > Animals > Mammals > Carnivora)
Projected from a reference pathway through KEGG orthologs, so not all of it need apply to this organism.

Interactions and regulation (reference wiring, genes placed by orthology):
* Key: -> activation, -| inhibition, => induced expression, =| repressed expression, --- binding, -+- dissociation, ..> indirect effect, -/- lost interaction, ... state change.
* GHRH -> GHRHR
* GHRHR -> GNAS/112869430 [GNAS]
* GNAS/112869430 [GNAS] -> ADCY1 group (ADCY1, ADCY2, ADCY3, ADCY4, ADCY5, ADCY6, ADCY7, ADCY8, ADCY9, ADCY10, 112862880 [ADCY10])
* ADCY1 group -> 3',5'-Cyclic AMP
* 3',5'-Cyclic AMP -> PRKACA/PRKACB
* PRKACA/PRKACB -> CREB1 group (CREB1, ATF2, ATF4, CREB3L4, CREB3L3, CREB3L1, CREB3L2, CREB3, CREB5, ATF6B) (phosphorylation)
* PRKACA/PRKACB -> CACNA1S group (CACNA1S, CACNA1C, CACNA1D, CACNA1F) (indirect effect)
* CREB1 group => POU1F1; FOS
* FOS => GH1
* POU1F1 => GH1
* SST -> SSTR1/SSTR2/SSTR3
* SSTR1/SSTR2/SSTR3 -> GNAI2/GNAI1/GNAI3
* GNAI2/GNAI1/GNAI3 -| ADCY1 group
* 112868673 [GNAQ] -> PLCB3 group (PLCB3, PLCB2, PLCB4, PLCB1)
* PLCB3 group -> Diacylglycerol; D-myo-Inositol 1,4,5-trisphosphate
* Diacylglycerol -> PRKCA/PRKCB/PRKCG
* D-myo-Inositol 1,4,5-trisphosphate -> ITPR1/ITPR2/ITPR3
* Calcium cation -> PRKCA/PRKCB/PRKCG
* PRKCA/PRKCB/PRKCG -> CACNA1S group
* GH1 -> GHR
* GHR -> JAK2
* JAK2 -> PLCG1/PLCG2; SHC1 group (SHC1, SHC2, SHC3, SHC4); STAT1/STAT3/112853998 [STAT5A]; IRS4/112859926 [IRS3]; PTK2
* PLCG1/PLCG2 -> Diacylglycerol; D-myo-Inositol 1,4,5-trisphosphate
* SHC1 group -> GRB2
* GRB2 -> SOS2/SOS1
* SOS2/SOS1 -> KRAS/NRAS
* KRAS/NRAS -> RAF1
* RAF1 -> MAP2K1/MAP2K2 (phosphorylation)
* MAP2K1/MAP2K2 -> MAPK3/MAPK1 (phosphorylation)
* MAPK3/MAPK1 => IGF1; SOCS2; IGFALS; FOS; IGFBP3
* IRS4/112859926 [IRS3] -> PIK3R1 group (PIK3R1, PIK3R3, PIK3CD, PIK3CB, PIK3CA)
* PIK3R1 group -> AKT2/AKT3
* AKT2/AKT3 -| GSK3B
* AKT2/AKT3 -> MTOR (indirect effect)
* MTOR => IGF1; SOCS2; IGFALS; FOS; IGFBP3
* GSK3B =| IGF1; SOCS2; IGFALS; FOS; IGFBP3
* STAT1/STAT3/112853998 [STAT5A] => IGF1; SOCS2; IGFALS; FOS; IGFBP3
* PTK2 -> BCAR1; CRK/CRKL
* CRK/CRKL -> MAP3K1
* MAP3K1 -> MAP2K3/MAP2K4/MAP2K6 (phosphorylation)
* MAP2K3/MAP2K4/MAP2K6 -> MAPK8/MAPK10/MAPK9; MAPK13/MAPK14/MAPK12 (phosphorylation)
* BCAR1 -> MAP3K1

Genes:
* PIK3CD (112848856): phosphatidylinositol 4,5-bisphosphate 3-kinase catalytic subunit delta isoform [K00922; EC 2.7.1.153]
* PIK3CB (112849397): phosphatidylinositol 4,5-bisphosphate 3-kinase catalytic subunit beta isoform [K00922; EC 2.7.1.153]
* PIK3CA (112849524): phosphatidylinositol 4,5-bisphosphate 3-kinase catalytic subunit alpha isoform [K00922; EC 2.7.1.153]
* PLCG1 (112869500): 1-phosphatidylinositol 4,5-bisphosphate phosphodiesterase gamma-1 [K01116; EC 3.1.4.11]
* PIK3R1 (112861619): phosphatidylinositol 3-kinase regulatory subunit alpha isoform X1 [K02649]
* PIK3R3 (112868847): phosphoinositide-3-kinase regulatory subunit alpha/beta/delta [K02649]
* PRKCA (112864470): LOW QUALITY PROTEIN: protein kinase C alpha type [K02677; EC 2.7.11.13]
* GSK3B (112850475): glycogen synthase kinase-3 beta isoform X1 [K03083; EC 2.7.11.26]
* SOS2 (112855446): son of sevenless homolog 2 [K03099]
* SOS1 (112864130): son of sevenless homolog 1 [K03099]
* SSTR1 (112856139): somatostatin receptor type 1 [K04217]
* SSTR2 (112864653): somatostatin receptor type 2 [K04218]
* SSTR3 (112863835): somatostatin receptor type 3 [K04219]
* PRKACA (112852313): cAMP-dependent protein kinase catalytic subunit alpha [K04345; EC 2.7.11.11]
* PRKACB (112871920): cAMP-dependent protein kinase catalytic subunit beta isoform X1 [K04345; EC 2.7.11.11]
* GRB2 (112864567): growth factor receptor-bound protein 2 isoform X1 [K04364]
* RAF1 (112859466): RAF proto-oncogene serine/threonine-protein kinase isoform X1 [K04366; EC 2.7.11.1]
* MAP2K1 (112855545): dual specificity mitogen-activated protein kinase kinase 1 [K04368; EC 2.7.12.2]
* MAP2K2 (112852828): dual specificity mitogen-activated protein kinase kinase 2 [K04369; EC 2.7.12.2]
* MAPK3 (112856394): mitogen-activated protein kinase 3 [K04371; EC 2.7.11.24]
* MAPK1 (112870302): mitogen-activated protein kinase 1 [K04371; EC 2.7.11.24]
* ATF4 (112863930): cyclic AMP-dependent transcription factor ATF-4 [K04374]
* FOS (112854981): proto-oncogene c-Fos [K04379]
* MAP3K1 (112860595): mitogen-activated protein kinase kinase kinase 1 [K04416; EC 2.7.11.25]
* MAP2K4 (112857039): dual specificity mitogen-activated protein kinase kinase 4 [K04430; EC 2.7.12.2]
* MAP2K3 (112857077): dual specificity mitogen-activated protein kinase kinase 3 [K04432; EC 2.7.12.2]
* MAP2K6 (112864599): dual specificity mitogen-activated protein kinase kinase 6 [K04433; EC 2.7.12.2]
* CRK (112854202): adapter molecule crk isoform X1 [K04438]
* CRKL (112870314): crk-like protein [K04438]
* MAPK8 (112854846): mitogen-activated protein kinase 8 isoform X1 [K04440; EC 2.7.11.24]
* MAPK10 (112859092): mitogen-activated protein kinase 10 isoform X1 [K04440; EC 2.7.11.24]
* MAPK9 (112861322): mitogen-activated protein kinase 9 isoform X1 [K04440; EC 2.7.11.24]
* MAPK13 (112862836): mitogen-activated protein kinase 13 [K04441; EC 2.7.11.24]
* MAPK14 (112862837): mitogen-activated protein kinase 14 [K04441; EC 2.7.11.24]
* MAPK12 (112863384): mitogen-activated protein kinase 12 [K04441; EC 2.7.11.24]
* JAK2 (112868696): tyrosine-protein kinase JAK2 [K04447; EC 2.7.10.2]
* ATF2 (112848765): cyclic AMP-dependent transcription factor ATF-2 isoform X1 [K04450]
* AKT2 (112851313): RAC-beta serine/threonine-protein kinase [K04456; EC 2.7.11.1]
* AKT3 (112863208): RAC-gamma serine/threonine-protein kinase [K04456; EC 2.7.11.1]
* CREBBP (112853175): CREB-binding protein [K04498; EC 2.3.1.48]
* EP300 (112863262): histone acetyltransferase p300 [K04498; EC 2.3.1.48]
* GHRHR (112866376): growth hormone-releasing hormone receptor [K04584]
* GNAI2 (112852602): guanine nucleotide-binding protein G(i) subunit alpha-2 [K04630]
* GNAI1 (112866857): guanine nucleotide-binding protein G(i) subunit alpha-1 [K04630]
* GNAI3 (112872095): guanine nucleotide-binding protein G(k) subunit alpha [K04630]
* GNAS (112869078): guanine nucleotide-binding protein G(s) subunit alpha-like [K04632]
* 112869430: neuroendocrine secretory protein 55 [K04632]
* 112868673: guanine nucleotide-binding protein G(q) subunit alpha isoform X1 [K04634]
* STAT3 (112853996): signal transducer and activator of transcription 3 [K04692]
* SOCS2 (112863540): suppressor of cytokine signaling 2 [K04695]
* CACNA1C (112867221): voltage-dependent L-type calcium channel subunit alpha-1C [K04850]
* CACNA1D (112852481): voltage-dependent L-type calcium channel subunit alpha-1D [K04851]
* CACNA1F (112871144): voltage-dependent L-type calcium channel subunit alpha-1F isoform X1 [K04853]
* CACNA1S (112857700): LOW QUALITY PROTEIN: voltage-dependent L-type calcium channel subunit alpha-1S [K04857]
* ITPR1 (112858201): inositol 1,4,5-trisphosphate receptor type 1 isoform X1 [K04958]
* ITPR2 (112867360): inositol 1,4,5-trisphosphate receptor type 2 [K04959]
* ITPR3 (112862849): inositol 1,4,5-trisphosphate receptor type 3 [K04960]
* GHR (112860917): growth hormone receptor [K05080]
* SST (112850372): somatostatin [K05237]
* GHRL (112858878): appetite-regulating hormone isoform X1 [K05254]
* GHRH (112869512): somatoliberin [K05260]
* GH1 (112864677): somatotropin [K05438]
* IGF1 (112863499): insulin-like growth factor I isoform X1 [K05459]
* PTK2 (112859711): focal adhesion kinase 1-like [K05725; EC 2.7.10.2]
* BCAR1 (112857231): breast cancer anti-estrogen resistance protein 1 [K05726]
* PLCB3 (112851908): LOW QUALITY PROTEIN: 1-phosphatidylinositol 4,5-bisphosphate phosphodiesterase beta-3 [K05858; EC 3.1.4.11]
* PLCB2 (112855622): 1-phosphatidylinositol 4,5-bisphosphate phosphodiesterase beta-2 [K05858; EC 3.1.4.11]
* PLCB4 (112869362): 1-phosphatidylinositol 4,5-bisphosphate phosphodiesterase beta-4 [K05858; EC 3.1.4.11]
* PLCB1 (112869587): 1-phosphatidylinositol 4,5-bisphosphate phosphodiesterase beta-1 [K05858; EC 3.1.4.11]
* PLCG2 (112857487): 1-phosphatidylinositol 4,5-bisphosphate phosphodiesterase gamma-2 [K05859; EC 3.1.4.11]
* CREB1 (112848555): cyclic AMP-responsive element-binding protein 1 isoform X1 [K05870]
* SHC1 (112851716): SHC-transforming protein 1 [K06279]
* MTOR (112848905): serine/threonine-protein kinase mTOR [K07203; EC 2.7.11.1]
* KRAS (112868012): GTPase KRas isoform X1 [K07827]
* NRAS (112848478): GTPase NRas [K07828]
* ADCY1 (112859788): adenylate cyclase type 1 [K08041; EC 4.6.1.1]
* ADCY2 (112860207): adenylate cyclase type 2 [K08042; EC 4.6.1.1]
* ADCY3 (112864041): adenylate cyclase type 3 isoform X1 [K08043; EC 4.6.1.1]
* ADCY4 (112855238): adenylate cyclase type 4 [K08044; EC 4.6.1.1]
* ADCY5 (112849881): adenylate cyclase type 5 [K08045; EC 4.6.1.1]
* ADCY6 (112867731): adenylate cyclase type 6 [K08046; EC 4.6.1.1]
* ADCY7 (112857348): adenylate cyclase type 7 [K08047; EC 4.6.1.1]
* ADCY8 (112859389): adenylate cyclase type 8 [K08048; EC 4.6.1.1]
* ADCY9 (112853291): adenylate cyclase type 9 [K08049; EC 4.6.1.1]
* CREB5 (112866756): cyclic AMP-responsive element-binding protein 5 [K09047]
* CREB3L4 (112851773): cyclic AMP-responsive element-binding protein 3-like protein 4 isoform X1 [K09048]
* CREB3L3 (112852536): cyclic AMP-responsive element-binding protein 3-like protein 3 isoform X1 [K09048]
* CREB3L1 (112865439): cyclic AMP-responsive element-binding protein 3-like protein 1 [K09048]
* CREB3L2 (112866754): cyclic AMP-responsive element-binding protein 3-like protein 2 [K09048]
* CREB3 (112871786): LOW QUALITY PROTEIN: cyclic AMP-responsive element-binding protein 3 [K09048]
* ATF6B (112853637): cyclic AMP-dependent transcription factor ATF-6 beta isoform X1 [K09049]
* POU1F1 (112849819): pituitary-specific positive transcription factor 1 [K09363]
* IGFBP3 (112859777): insulin-like growth factor-binding protein 3 [K10138]
* STAT1 (112869860): signal transducer and activator of transcription 1-alpha/beta isoform X1 [K11220]
* 112853998: signal transducer and activator of transcription 5A [K11223]
* 112862880: adenylate cyclase 10 [K11265; EC 4.6.1.1]
* ADCY10 (112863114): LOW QUALITY PROTEIN: adenylate cyclase type 10 [K11265; EC 4.6.1.1]
* IGFALS (112853346): insulin-like growth factor-binding protein complex acid labile subunit [K17256]
* 112859926: insulin receptor substrate 1-like [K17445]
* IRS4 (112871206): insulin receptor substrate 4 [K17446]
* SHC2 (112852752): SHC-transforming protein 2 [K17447]
* SHC3 (112868533): SHC-transforming protein 3 [K17448]
* SHC4 (112856265): SHC-transforming protein 4 [K17449]
* PRKCB (112853117): protein kinase C beta type [K19662; EC 2.7.11.13]
* PRKCG (112850908): protein kinase C gamma type [K19663; EC 2.7.11.13]
* MRAP2 (112862445): melanocortin-2 receptor accessory protein 2 [K25968]

Name of this pathway: Growth hormone synthesis, secretion and action - Puma concolor (puma)
KEGG pathway pcoo04935
Class: Organismal Systems > Endocrine system

Growth hormone (GH) is a peptide hormone secreted from the anterior pituitary and plays a critical role in cell growth, development, and metabolism throughout the body. GH secretion occurs episodically and is primarily under the control of two hypothalamic neuroendocrine hormones: GH-releasing hormone (GHRH), which stimulates GH secretion, and somatostatin, which inhibits GH secretion. GHRH interacts with a G protein-coupled receptor (GHRHR) in somatotroph cells to activate the cAMP signaling pathway, which leads to increased GH mRNA transcription and release. Once released into the circulation, GH binds to cell-surface GHR in target tissues such as liver, muscle, bone, and adipose tissue. Binding leads to activation of JAK2 that in turn triggers an array of signaling cascade including Raf-MEK-ERK, PI3K-Akt, and STAT5. ERK, Akt, and STAT5 all promote growth via the synthesis and secretion of IGF-1.
